[NiFe] hydrogenase maturation in Bellilinea caldifistulae

Class: Protein modification. Proteins placed by automatic annotation (unreviewed entries).

Member. Genes: AC812_13880 (A0A0P6XFC3)
  C-terminal L-cysteinyl-[HypE protein] + carbamoyl phosphate + ATP + H2O = C-terminal S-carboxamide-L-cysteinyl-[HypE protein] + AMP + phosphate + diphosphate + H(+) [RHEA:55636]
